Organism: Gallaecimonas xiamenensis 3-C-1. Proteins placed by automatic annotation (unreviewed entries).

Sub-pathway: glutathione from L-cysteine and L-glutamate
Step 1 of 2: glutamate--cysteine ligase (EC 6.3.2.2). Genes: gshA (B3C1_12134, K2JMK8)
  L-cysteine + L-glutamate + ATP = gamma-L-glutamyl-L-cysteine + ADP + phosphate + H(+) [RHEA:13285]
Step 2 of 2: glutathione synthase (EC 6.3.2.3). Genes: gshB (B3C1_06408, K2KEI4)
  gamma-L-glutamyl-L-cysteine + glycine + ATP = glutathione + ADP + phosphate + H(+) [RHEA:13557]

Pathway: glutathione biosynthesis (sulfur metabolism) in Gallaecimonas xiamenensis 3-C-1.
